Lipid IV(A) biosynthesis in Tropicibacter naphthalenivorans

Class: Glycolipid biosynthesis. Proteins placed by automatic annotation (unreviewed entries).

Sub-pathway: lipid IV(A) from (3R)-3-hydroxytetradecanoyl-[acyl-carrier-protein] and UDP-N-acetyl-alpha-D-glucosamine
Step 1 of 6: acyl-[acyl-carrier-protein]--UDP-N-acetylglucosamine O-acyltransferase (EC 2.3.1.129). Genes: lpxA (TRN7648_01341, A0A0P1G5Y9)
  a (3R)-hydroxyacyl-[ACP] + UDP-N-acetyl-alpha-D-glucosamine = a UDP-3-O-[(3R)-3-hydroxyacyl]-N-acetyl-alpha-D-glucosamine + holo-[ACP] [RHEA:67812]
Step 2 of 6: UDP-3-O-acyl-N-acetylglucosamine deacetylase (EC 3.5.1.108). Genes: lpxC (TRN7648_00784, A0A0P1G353)
  a UDP-3-O-[(3R)-3-hydroxyacyl]-N-acetyl-alpha-D-glucosamine + H2O = a UDP-3-O-[(3R)-3-hydroxyacyl]-alpha-D-glucosamine + acetate [RHEA:67816]
Step 6 of 6: tetraacyldisaccharide 4'-kinase (EC 2.7.1.130). Genes: lpxK (TRN7648_00453, A0A0P1G1B4)
  a lipid A disaccharide + ATP = a lipid IVA + ADP + H(+) [RHEA:67840]
